Gut microbiome atlas model msp_0423: Terpenoid backbone biosynthesis
Organism: unclassified Oscillibacter (metagenomic species pangenome msp_0423)
17 reactions.
The model file names no subsystems; reactions are grouped by the subsystem or pathway that their identifiers have in BiGG, VMH, KEGG or MetaCyc, so a group may be only a fragment of its pathway.

1. (R)-Mevalonate:NAD+ oxidoreductase (CoA-acetylating) (rxn01500), EC 1.1.1.88
   2 NAD + CoA + Mevalonic acid <=> 2 NADH + 2 H+ + HMG-CoA  (cytosol)

2. ATP:(R)-mevalonate 5-phosphotransferase (rxn01607), EC 2.7.1.36
   ATP + Mevalonic acid => ADP + 5-phosphomevalonate  (cytosol)

3. ATP:(R)-5-phosphomevalonate phosphotransferase (rxn02322), EC 2.7.4.2
   ATP + 5-phosphomevalonate <=> ADP + 5-diphosphomevalonate  (cytosol)

4. ATP:(R)-5-diphosphomevalonate carboxy-lyase (dehydrating) (rxn00829), EC 4.1.1.33
   ATP + 5-diphosphomevalonate => ADP + Phosphate + CO2 + Isopentenyldiphosphate  (cytosol)

5. Isopentenyl-diphosphate delta3-delta2-isomerase (rxn00830), EC 5.3.3.2
   Isopentenyldiphosphate <=> DMAPP  (cytosol)

6. Dimethylallyl-diphosphate:isopentenyl-diphosphate (rxn01213), EC 2.5.1.1, 2.5.1.10, 2.5.1.29
   Isopentenyldiphosphate + DMAPP => PPi + Geranyldiphosphate  (cytosol)

7. Geranyl-diphosphate:isopentenyl-diphosphate geranyltrans-transferase (rxn01466), EC 2.5.1.1, 2.5.1.10, 2.5.1.29
   Isopentenyldiphosphate + Geranyldiphosphate => PPi + Farnesyldiphosphate  (cytosol)

8. trans,trans-Farnesyl-diphosphate:isopentenyl-diphosphate (rxn01486), EC 2.5.1.29
   Isopentenyldiphosphate + Farnesyldiphosphate => PPi + Geranylgeranyl diphosphate  (cytosol)

9. decaprenyl synthase (rxn10785), EC 2.5.1.91
   7 Isopentenyldiphosphate + Farnesyldiphosphate => 7 PPi + all trans Decaprenyl diphosphate  (cytosol)

10. di-trans,poly-cis-Decaprenyl-diphosphate:isopentenyl-diphosphate (rxn04308), EC 2.5.1.31
   7 Isopentenyldiphosphate + trans,trans,cis-Geranylgeranyl diphosphate => 7 PPi + Bactoprenyl diphosphate  (cytosol)

11. CTP: 2-C-Methyl-D-erythritol 4-phosphate cytidylyltransferase (rxn03907), EC 2.7.7.60
   CTP + 2-C-methyl-D-erythritol4-phosphate <=> PPi + 4--cytidine5-diphospho-2-C-methyl-D-erythritol  (cytosol)

12. ATP: 4-(Cytidine 5'-diphospho)-2-C-methyl-D-erythritol (rxn03908), EC 2.7.1.148
   ATP + 4--cytidine5-diphospho-2-C-methyl-D-erythritol <=> ADP + 2-phospho-4--cytidine5-diphospho-2-C-methyl-D-erythritol  (cytosol)

13. 2-Phospho-4-(cytidine 5'-diphospho)-2-C-methyl-D-erythritol (rxn03910), EC 4.6.1.12
   CMP + 2-C-methyl-D-erythritol2-4-cyclodiphosphate => 2-phospho-4--cytidine5-diphospho-2-C-methyl-D-erythritol  (cytosol)

14. 1-Deoxy-D-xylulose-5-phosphate isomeroreductase (rxn03958), EC 1.1.1.267
   NADP + 2-C-methyl-D-erythritol4-phosphate <=> NADPH + H+ + 1-deoxy-D-xylulose5-phosphate  (cytosol)

15. (E)-4-hydroxy-3-methylbut-2-en-1-yl-diphosphate:oxidized ferredoxinoxidoreductase (hydrating) (rxn14070), EC 1.17.7.1
   2-C-methyl-D-erythritol2-4-cyclodiphosphate + 2 Reducedferredoxin <=> H2O + 1-Hydroxy-2-methyl-2-butenyl 4-diphosphate + 2 Oxidizedferredoxin  (cytosol)

16. isopentenyl-diphosphate:NAD(P)+ oxidoreductase (rxn04113), EC 1.17.1.2
   NADPH + H+ + 1-Hydroxy-2-methyl-2-butenyl 4-diphosphate => H2O + NADP + Isopentenyldiphosphate  (cytosol)

17. 1-hydroxy-2-methyl-2-(E)-butenyl 4-diphosphate reductase (dmpp) (rxn08352), EC 1.17.1.2
   NADH + H+ + 1-Hydroxy-2-methyl-2-butenyl 4-diphosphate => H2O + NAD + DMAPP  (cytosol)